Organism: Actinidia chinensis
Source: MapMan bin assignment (PLAZA 5.0)

Genes assigned to this bin (1):
- Actinidia26947

MapMan bin: Protein modification > glycosylation > N-linked glycosylation > oligosaccharyl transferase (OST) complex > component OST3/6
Identifier: 18.1.1.5.3
Parent bin: Protein modification > glycosylation > N-linked glycosylation > oligosaccharyl transferase (OST) complex
